CTP biosynthesis via salvage pathway in Halogranum amylolyticum

Class: Pyrimidine metabolism. Proteins placed by automatic annotation (unreviewed entries).

Sub-pathway: CTP from cytidine
Step 1 of 3: uridine/cytidine kinase (EC 2.7.1.48). Genes: udk (SAMN04487948_104353, A0A1H8RZW5)
  uridine + ATP = UMP + ADP + H(+) [RHEA:16825]
  cytidine + ATP = CMP + ADP + H(+) [RHEA:24674]
